Carbohydrate metabolism > starch metabolism
Glycine max, MapMan bin assignment (MapMan store resource 533)

Identifier: 3.2
Parent bin: Carbohydrate metabolism
Child terms with annotated genes: Carbohydrate metabolism > starch metabolism > granule initiation (9); Carbohydrate metabolism > starch metabolism > biosynthesis (45); Carbohydrate metabolism > starch metabolism > degradation (49)

Carbohydrate metabolism > starch metabolism > granule initiation (9):
- glyma.11g237600
- LOC100781047 (golgin subfamily A member 6-like protein 7)
- LOC100789623 (myosin-4)
- LOC100791634 (MAR-binding filament-like protein 1)
- LOC100792611 (protein PTST homolog 2, chloroplastic)
- LOC100805984 (protein PTST homolog 3, chloroplastic)
- LOC100812554 (MAR-binding filament-like protein 1)
- LOC100814629 (protein PTST homolog 2, chloroplastic)
- LOC102665387 (protein PTST homolog 3, chloroplastic)

Carbohydrate metabolism > starch metabolism > biosynthesis (45):
- LOC100301883 (starch synthase IIa-1)
- LOC100792088 (glucose-1-phosphate adenylyltransferase large subunit 3, chloroplastic/amyloplastic)
- LOC100790187 (glucose-1-phosphate adenylyltransferase small subunit 2, chloroplastic)
- LOC100795997 (protein PTST, chloroplastic)
- LOC100778321 (phosphoglucomutase, chloroplastic)
- LOC100780600 (1,4-alpha-glucan-branching enzyme 3, chloroplastic/amyloplastic)
- LOC100809452 (glucose-6-phosphate isomerase 1, chloroplastic)
- glyma.06g093100
- LOC100788308 (probable starch synthase 4, chloroplastic/amyloplastic)
- LOC100801729 (starch synthase 3, chloroplastic/amyloplastic)
- LOC100796717 (glucose-1-phosphate adenylyltransferase large subunit 1)
- LOC100785968 (1,4-alpha-glucan-branching enzyme 1, chloroplastic/amyloplastic)
- LOC100791285 (glucose-6-phosphate isomerase 1, chloroplastic)
- LOC100797872 (starch synthase 3, chloroplastic/amyloplastic)
- LOC100787590 (granule-bound starch synthase 1, chloroplastic/amyloplastic)
- LOC100792499 (1,4-alpha-glucan-branching enzyme 1, chloroplastic/amyloplastic)
- glyma.06g018000
- LOC100790220 (glucose-1-phosphate adenylyltransferase large subunit 1)
- LOC100792587 (isoamylase 1, chloroplastic)
- LOC100807354 (soluble starch synthase 1, chloroplastic/amyloplastic)
- LOC100804775 (probable starch synthase 4, chloroplastic/amyloplastic)
- LOC100798736 (glucose-1-phosphate adenylyltransferase large subunit 1)
- LOC100805739 (glucose-1-phosphate adenylyltransferase large subunit 1)
- LOC100776823 (probable starch synthase 4, chloroplastic/amyloplastic)
- LOC100786313 (glucose-1-phosphate adenylyltransferase large subunit 1)
- LOC100037476 (granule-bound starch synthase)
- LOC100790973 (starch synthase 3, chloroplastic/amyloplastic)
- LOC100814910 (glucose-1-phosphate adenylyltransferase large subunit 1)
- LOC100799431 (glucose-1-phosphate adenylyltransferase small subunit 2, chloroplastic)
- LOC100818512 (glucose-1-phosphate adenylyltransferase large subunit 1)
- LOC100301884 (starch synthase IIa-2)
- LOC100777953 (isoamylase 2, chloroplastic)
- LOC100818441 (glucose-6-phosphate isomerase 1, chloroplastic)
- LOC100816963 (1,4-alpha-glucan-branching enzyme 1, chloroplastic/amyloplastic)
- LOC100789920 (glucose-1-phosphate adenylyltransferase large subunit 1)
- LOC100814548 (soluble starch synthase 1, chloroplastic/amyloplastic)
- LOC100806282 (protein PTST, chloroplastic-like)
- LOC100793757 (glucose-1-phosphate adenylyltransferase large subunit 1)
- glyma.14g180500
- LOC100810451 (glucose-1-phosphate adenylyltransferase large subunit 1, chloroplastic-like)
- GBSSIa (granule bound starch synthase Ia)
- LOC100797949 (isoamylase 2, chloroplastic)
- LOC100808791 (glucose-1-phosphate adenylyltransferase large subunit 1)
- LOC100802730 (phosphoglucomutase, chloroplastic)
- LOC100817424 (granule-bound starch synthase 1, chloroplastic/amyloplastic)

Carbohydrate metabolism > starch metabolism > degradation (49):
BMY2, glyma.04g018400, glyma.10g298000, glyma.13g305200, glyma.19g050300, glyma.20g249000, LOC100778885, LOC100779066, LOC100780405, LOC100781423, LOC100781448, LOC100784912, LOC100785271, LOC100786079, LOC100786287, LOC100787079, LOC100787580, LOC100788155, LOC100788193, LOC100788421, LOC100789789, LOC100793021, LOC100795007, LOC100800659, LOC100802675,
LOC100803067, LOC100803466, LOC100804010, LOC100805592, LOC100806342, LOC100806392, LOC100806646, LOC100807365, LOC100807501, LOC100807545, LOC100809128, LOC100810326, LOC100810333, LOC100813490, LOC100814503, LOC100815664, LOC100817238, LOC100818063, LOC100818065, LOC100818304, LOC100818957, LOC102668505, LOC547684, LOC547931
